Pathway: DNA replication - Corylus avellana (European hazelnut)
KEGG pathway cave03030
Organism: Corylus avellana (European hazelnut) (Eukaryotes > Plants > Eudicots > Birch family)
The steps and any description are KEGG's general ones. This genome's genes are matched to them by orthology.
Class: Genetic Information Processing > Replication and repair

A complex network of interacting proteins and enzymes is required for DNA replication. Generally, DNA replication follows a multistep enzymatic pathway. At the DNA replication fork, a DNA helicase (DnaB or MCM complex) precedes the DNA synthetic machinery and unwinds the duplex parental DNA in cooperation with the SSB or RPA. On the leading strand, replication occurs continuously in a 5 to 3 direction, whereas on the lagging strand, DNA replication occurs discontinuously by synthesis and joining of short Okazaki fragments. In prokaryotes, the leading strand replication apparatus consists of a DNA polymerase (pol III core), a sliding clamp (beta), and a clamp loader (gamma delta complex). The DNA primase (DnaG) is needed to form RNA primers. Normally, during replication of the lagging-strand DNA template, an RNA primer is removed either by an RNase H or by the 5 to 3 exonuclease activity of DNA pol I, and the DNA ligase joins the Okazaki fragments. In eukaryotes, three DNA polymerases (alpha, delta, and epsilon) have been identified. DNA primase forms a permanent complex with DNA polymerase alpha. PCNA and RFC function as a clamp and a clamp loader. FEN 1 and RNase H1 remove the RNA from the Okazaki fragments and DNA ligase I joins the DNA.

## Genes
132184761: single-stranded DNA-binding protein, mitochondrial [K03111]
132173512: DNA polymerase I B, chloroplastic/mitochondrial-like [K02335; EC 2.7.7.7]
132174551: DNA polymerase I A, chloroplastic/mitochondrial-like [K02335; EC 2.7.7.7]
RPA1A (132165585): replication protein [K07466]
132173840: replication protein [K07466]
RPA70B (132175262): replication protein [K07466]
132163747: proliferating cell nuclear antigen [K04802]
PCNA2 (132164086): proliferating cell nuclear antigen [K04802]
132186564: proliferating cell nuclear antigen-like [K04802]
132186571: uncharacterized protein LOC132186571 [K04802]
EMB2411 (132181879): DNA replication ATP-dependent helicase/nuclease JHS1 isoform X1 [K10742; EC 5.6.2.3, 3.1.-.-]
132187694: flap endonuclease 1 isoform X1 [K04799; EC 3.1.-.-]
LIG1 (132163569): DNA ligase 1 [K10747; EC 6.5.1.1, 6.5.1.6, 6.5.1.7]
ICU2 (132187596): DNA polymerase alpha catalytic subunit [K02320; EC 2.7.7.7]
POLA2 (132179378): uncharacterized protein LOC132179378 isoform X1 [K02321]
132175726: uncharacterized protein LOC132175726 [K02684; EC 2.7.7.102]
132175198: uncharacterized protein LOC132175198 isoform X1 [K02684; EC 2.7.7.102]
EMB2813 (132178546): probable DNA primase large subunit isoform X1 [K02685]
132165772: DNA polymerase delta catalytic subunit [K02327; EC 2.7.7.7]
POLD2 (132191920): DNA polymerase delta small subunit [K02328]
POLD3 (132175142): LOW QUALITY PROTEIN: uncharacterized protein LOC132175142 [K03504]
POLD4 (132167061): uncharacterized protein LOC132167061 [K03505]
132163250: DNA polymerase epsilon catalytic subunit A-like [K02324; EC 2.7.7.7]
DPB2 (132185936): DNA polymerase epsilon subunit [K02325; EC 2.7.7.7]
NF-YB11 (132164137): DNA polymerase II subunit B4 [K02326; EC 2.7.7.7]
MCM2 (132178860): DNA replication licensing factor MCM2 [K02540; EC 5.6.2.3]
MCM3 (132172742): DNA replication licensing factor MCM3 isoform X1 [K02541; EC 5.6.2.3]
MCM4 (132179702): DNA replication licensing factor MCM4 [K02212; EC 5.6.2.3]
MCM5 (132184345): DNA replication licensing factor MCM5 [K02209; EC 5.6.2.3]
MCM6 (132170560): DNA replication licensing factor MCM6 [K02542; EC 5.6.2.3]
PRL (132170884): DNA replication licensing factor MCM7 [K02210; EC 5.6.2.3]
RPA2 (132189834): replication protein [K10739]
RPA32B (132190458): replication protein [K10739]
132161621: replication protein [K10740]
132175341: replication protein [K10740]
132175385: replication protein [K10740]
132175410: replication protein [K10740]
RFC1 (132163425): replication factor [K10754]
